Citrate cycle (TCA cycle) - Natronorubrum aibiense
KEGG pathway nas00020
Organism: Natronorubrum aibiense (Prokaryotes > Archaea > Methanobacteriota > Natronorubrum)
The steps and any description are KEGG's general ones. This genome's genes are matched to them by orthology.
Class: Metabolism > Carbohydrate metabolism

The citrate cycle (TCA cycle, Krebs cycle) is an important aerobic pathway for the final steps of the oxidation of carbohydrates and fatty acids. The cycle starts with acetyl-CoA, the activated form of acetate, derived from glycolysis and pyruvate oxidation for carbohydrates and from beta oxidation of fatty acids. The two-carbon acetyl group in acetyl-CoA is transferred to the four-carbon compound of oxaloacetate to form the six-carbon compound of citrate. In a series of reactions two carbons in citrate are oxidized to CO2 and the reaction pathway supplies NADH for use in the oxidative phosphorylation and other metabolic processes. The pathway also supplies important precursor metabolites including 2-oxoglutarate. At the end of the cycle the remaining four-carbon part is transformed back to oxaloacetate. According to the genome sequence data, many organisms seem to lack genes for the full cycle, but contain genes for specific segments.

## Citrate cycle (TCA cycle, Krebs cycle) (module M00009, complete in this genome)
1. Acetyl-CoA + Oxaloacetate <=> Citrate. Citrate + CoA <=> Acetyl-CoA + H2O + Oxaloacetate (R00351, EC 2.3.3.1). Catalysed by citrate synthase: GCU68_02295.
2. Citrate <=> Isocitrate. Citrate <=> cis-Aconitate + H2O (R01325, EC 4.2.1.3). Catalysed by aconitate hydratase: acnA (GCU68_14080), GCU68_08520, acnA (GCU68_17770). Then: Isocitrate <=> cis-Aconitate + H2O (R01900, EC 4.2.1.3). Catalysed by aconitate hydratase: acnA, GCU68_08520. Alternatively: Citrate <=> Isocitrate (R01324, EC 4.2.1.3). Catalysed by aconitate hydratase: acnA, GCU68_08520.
3. Isocitrate => 2-Oxoglutarate. Isocitrate + NADP+ <=> Oxalosuccinate + NADPH + H+ (R01899, EC 1.1.1.42). Catalysed by isocitrate dehydrogenase: icd (GCU68_03295). Then: Oxalosuccinate <=> 2-Oxoglutarate + CO2 (R00268, EC 1.1.1.42). Catalysed by isocitrate dehydrogenase: icd. Alternatively: Isocitrate + NADP+ <=> 2-Oxoglutarate + CO2 + NADPH + H+ (R00267, EC 1.1.1.42). Catalysed by isocitrate dehydrogenase: icd.
4. 2-Oxoglutarate + Enzyme N6-(lipoyl)lysine => [Dihydrolipoyllysine-residue succinyltransferase] S-succinyldihydrolipoyllysine. Reaction R00621 then R03316 or R01700. No gene is listed for this step.
5. [Dihydrolipoyllysine-residue succinyltransferase] S-succinyldihydrolipoyllysine <=> Succinyl-CoA + Enzyme N6-(dihydrolipoyl)lysine. Reaction R02570. No gene is listed for this step.
6. Enzyme N6-(dihydrolipoyl)lysine <=> Enzyme N6-(lipoyl)lysine. Enzyme N6-(dihydrolipoyl)lysine + NAD+ <=> Enzyme N6-(lipoyl)lysine + NADH + H+ (R07618, EC 1.8.1.4). Catalysed by dihydrolipoyl dehydrogenase: lpdA (GCU68_07600).
Alternative to steps 4-5: 2-Oxoglutarate <=> Succinyl-CoA. 2 Reduced ferredoxin + Succinyl-CoA + CO2 + 2 H+ <=> 2 Oxidized ferredoxin + 2-Oxoglutarate + CoA (R01197, EC 1.2.7.11, 1.2.7.3). Catalysed by 2-oxoglutarate/2-oxoacid ferredoxin oxidoreductase subunit alpha: GCU68_14435; 2-oxoglutarate/2-oxoacid ferredoxin oxidoreductase subunit beta: GCU68_14440.
7. Succinyl-CoA <=> Succinate. ATP + Succinate + CoA <=> ADP + Orthophosphate + Succinyl-CoA (R00405, EC 6.2.1.5). Catalysed by succinyl-CoA synthetase alpha subunit: sucD (GCU68_15525); succinyl-CoA synthetase beta subunit: sucC (GCU68_15530). Alternatively: Succinyl-CoA + Acetate <=> Acetyl-CoA + Succinate (R10343, EC 2.8.3.18). Catalysed by succinyl-CoA:acetate CoA-transferase: GCU68_04230.
8. Succinate <=> Fumarate. Quinone + Succinate <=> Hydroquinone + Fumarate (R02164, EC 1.3.5.1). Catalysed by succinate dehydrogenase flavoprotein subunit: GCU68_10555, GCU68_10605; succinate dehydrogenase iron-sulfur subunit: sdhB (GCU68_10600); succinate dehydrogenase cytochrome b subunit: sdhC (GCU68_10590); succinate dehydrogenase membrane anchor subunit: GCU68_10595.
9. Fumarate <=> (S)-Malate. (S)-Malate <=> Fumarate + H2O (R01082, EC 4.2.1.2). Catalysed by fumarate hydratase, class II: GCU68_15070.
10. (S)-Malate <=> Oxaloacetate. (S)-Malate + NAD+ <=> Oxaloacetate + NADH + H+ (R00342, EC 1.1.1.37). Catalysed by malate dehydrogenase: GCU68_06035.

## Pyruvate oxidation, pyruvate => acetyl-CoA (module M00307, complete in this genome)
1. Pyruvate + Thiamin diphosphate => 2-(alpha-Hydroxyethyl)thiamine diphosphate. Pyruvate + Thiamin diphosphate <=> 2-(alpha-Hydroxyethyl)thiamine diphosphate + CO2 (R00014, EC 1.2.4.1). Catalysed by pyruvate dehydrogenase E1 component subunit alpha: pdhA (GCU68_02205), pdhA (GCU68_07585); pyruvate dehydrogenase E1 component subunit beta: GCU68_07590.
2. 2-(alpha-Hydroxyethyl)thiamine diphosphate + Enzyme N6-(lipoyl)lysine <=> [Dihydrolipoyllysine-residue acetyltransferase] S-acetyldihydrolipoyllysine + Thiamin diphosphate (R03270, EC 1.2.4.1). Catalysed by pyruvate dehydrogenase E1 component subunit alpha: pdhA; pyruvate dehydrogenase E1 component subunit beta: GCU68_07590.
3. [Dihydrolipoyllysine-residue acetyltransferase] S-acetyldihydrolipoyllysine <=> Acetyl-CoA + Enzyme N6-(dihydrolipoyl)lysine. Acetyl-CoA + Enzyme N6-(dihydrolipoyl)lysine <=> CoA + [Dihydrolipoyllysine-residue acetyltransferase] S-acetyldihydrolipoyllysine (R02569, EC 2.3.1.12). Catalysed by pyruvate dehydrogenase E2 component (dihydrolipoyllysine-residue acetyltransferase): GCU68_07595.
Alternative to steps 1-3: Pyruvate => Acetyl-CoA. Pyruvate + CoA + NAD+ <=> Acetyl-CoA + CO2 + NADH + H+ (R00209, EC 1.2.1.104). Catalysed by pyruvate dehydrogenase E1 component subunit alpha: pdhA; pyruvate dehydrogenase E1 component subunit beta: GCU68_07590; dihydrolipoyl dehydrogenase: lpdA; pyruvate dehydrogenase E2 component (dihydrolipoyllysine-residue acetyltransferase): GCU68_07595. Alternatively: 2 Reduced ferredoxin + Acetyl-CoA + CO2 + 2 H+ <=> 2 Oxidized ferredoxin + Pyruvate + CoA (R01196, EC 1.2.7.1, 1.2.7.11). Catalysed by pyruvate ferredoxin oxidoreductase alpha subunit: GCU68_13160; pyruvate ferredoxin oxidoreductase beta subunit: GCU68_13165; 2-oxoglutarate/2-oxoacid ferredoxin oxidoreductase subunit alpha: GCU68_14435; 2-oxoglutarate/2-oxoacid ferredoxin oxidoreductase subunit beta: GCU68_14440.
4. Enzyme N6-(dihydrolipoyl)lysine <=> Enzyme N6-(lipoyl)lysine. Reaction R07618 (lpdA), as in step 6 of module M00009.

## Further reactions
Oxaloacetate => Phosphoenolpyruvate. ATP + Oxaloacetate <=> ADP + Phosphoenolpyruvate + CO2 (R00341, EC 4.1.1.49). Catalysed by phosphoenolpyruvate carboxykinase (ATP): GCU68_13495.

## Modules complete in this genome
Citrate cycle, first carbon oxidation, oxaloacetate => 2-oxoglutarate (M00010)
Citrate cycle, second carbon oxidation, 2-oxoglutarate => oxaloacetate (M00011)
Gluconeogenesis, oxaloacetate => fructose-6P (M00003)
Citrate cycle (TCA cycle, Krebs cycle) (M00009)
Methylaspartate cycle (M00740)
Pyruvate oxidation, pyruvate => acetyl-CoA (M00307)
